Pathway: Arginine and proline metabolism - Acanthamoeba castellanii
KEGG pathway acan00330
Organism: Acanthamoeba castellanii (Eukaryotes > Protists > Amoebozoa > Acanthamoeba)
Projected from a reference pathway through KEGG orthologs, so not all of it need apply to this organism.
Class: Metabolism > Amino acid metabolism

Proline biosynthesis, glutamate => proline (module M00015, complete in this genome):
(1) L-Glutamate => L-Glutamyl 5-phosphate. ATP + L-Glutamate <=> ADP + L-Glutamyl 5-phosphate (R00239, EC 2.7.2.11). Catalysed by delta-1-pyrroline-5-carboxylate synthetase: ACA1_109790.
(2) L-Glutamyl 5-phosphate => L-Glutamate 5-semialdehyde. L-Glutamate 5-semialdehyde + Orthophosphate + NADP+ <=> L-Glutamyl 5-phosphate + NADPH + H+ (R03313, EC 1.2.1.41). Catalysed by delta-1-pyrroline-5-carboxylate synthetase: ACA1_109790.
(3) L-Glutamate 5-semialdehyde <=> (S)-1-Pyrroline-5-carboxylate. L-Glutamate 5-semialdehyde <=> (S)-1-Pyrroline-5-carboxylate + H2O (R03314). Non-enzymatic.
(4) (S)-1-Pyrroline-5-carboxylate <=> L-Proline. L-Proline + NADP+ <=> (S)-1-Pyrroline-5-carboxylate + NADPH + H+ (R01251, EC 1.5.1.2). Catalysed by pyrroline-5-carboxylate reductase: ACA1_116930.

Proline degradation, proline => glutamate (module M00970, complete in this genome):
(1) L-Proline => (S)-1-Pyrroline-5-carboxylate. L-Proline + Quinone <=> (S)-1-Pyrroline-5-carboxylate + Hydroquinone (R01253, EC 1.5.5.2). Catalysed by proline dehydrogenase: ACA1_189360.
(2) (S)-1-Pyrroline-5-carboxylate <=> L-Glutamate 5-semialdehyde. L-Glutamate 5-semialdehyde <=> (S)-1-Pyrroline-5-carboxylate + H2O (R03314). Non-enzymatic.
(3) L-Glutamate 5-semialdehyde => L-Glutamate. L-Glutamate 5-semialdehyde + NADP+ + H2O <=> L-Glutamate + NADPH + H+ (R13148, EC 1.2.1.88). Catalysed by 1-pyrroline-5-carboxylate dehydrogenase: ACA1_224360.

Polyamine biosynthesis, arginine => agmatine => putrescine => spermidine (module M00133, partly present):
(1) L-Arginine => Agmatine. Reaction R00566. No gene is listed for this step.
(2) Agmatine => Putrescine. Reaction R01157. No gene is listed for this step.
(3) New starting compound: S-Adenosyl-L-methionine => S-Adenosylmethioninamine. S-Adenosyl-L-methionine + H+ <=> S-Adenosylmethioninamine + CO2 (R00178, EC 4.1.1.50). Catalysed by S-adenosylmethionine decarboxylase: ACA1_188260.
(4) S-Adenosylmethioninamine + Putrescine => Spermidine. S-Adenosylmethioninamine + Putrescine <=> 5'-Methylthioadenosine + Spermidine (R01920, EC 2.5.1.16). Catalysed by spermidine synthase: ACA1_127890.

GABA biosynthesis, eukaryotes, putrescine => GABA (module M00135, partly present):
(1) Putrescine => N-Acetylputrescine. Reaction R01156. No gene is listed for this step.
(2) N-Acetylputrescine => N4-Acetylaminobutanal. N-Acetylputrescine + H2O + Oxygen <=> N4-Acetylaminobutanal + Ammonia + Hydrogen peroxide (R04025, EC 1.4.3.4). Catalysed by monoamine oxidase: ACA1_075370, ACA1_097590, ACA1_396420.
(3) N4-Acetylaminobutanal => 4-Acetamidobutanoate. N4-Acetylaminobutanal + NAD+ + H2O <=> 4-Acetamidobutanoate + NADH + H+ (R05050, EC 1.2.1.3). Catalysed by aldehyde dehydrogenase (NAD+): ACA1_012270, ACA1_049990, ACA1_173970, ACA1_280650; aldehyde dehydrogenase family 7 member A1: ACA1_164050.
(4) 4-Acetamidobutanoate => 4-Aminobutanoate. Reaction R01987. No gene is listed for this step.

Further reactions:
(S)-1-Pyrroline-5-carboxylate <=> L-Proline. L-Proline + NAD+ <=> (S)-1-Pyrroline-5-carboxylate + NADH + H+ (R01248, EC 1.5.1.2). Catalysed by pyrroline-5-carboxylate reductase: ACA1_116930.
4-Guanidinobutanamide => 4-Guanidinobutanoate. 4-Guanidinobutanamide + H2O <=> 4-Guanidinobutanoate + Ammonia (R03180, EC 3.5.1.4). Catalysed by amidase: ACA1_063690.
Putrescine => 4-Aminobutyraldehyde. Putrescine + Oxygen + H2O <=> 4-Aminobutyraldehyde + Ammonia + Hydrogen peroxide (R01151, EC 1.4.3.22). Catalysed by diamine oxidase: ACA1_076120.
4-Aminobutyraldehyde => 4-Aminobutanoate. 4-Aminobutyraldehyde + NADP+ + H2O <=> 4-Aminobutanoate + NADPH + H+ (R01986, EC 1.2.1.3). Catalysed by aldehyde dehydrogenase (NAD+): ACA1_012270, ACA1_049990, ACA1_173970, ACA1_280650; aldehyde dehydrogenase family 7 member A1: ACA1_164050.
4-Aminobutyraldehyde => 4-Aminobutanoate. 4-Aminobutyraldehyde + NAD+ + H2O <=> 4-Aminobutanoate + NADH + H+ (R02549, EC 1.2.1.3). Catalysed by aldehyde dehydrogenase (NAD+): ACA1_012270, ACA1_049990, ACA1_173970, ACA1_280650; aldehyde dehydrogenase family 7 member A1: ACA1_164050.
Spermidine => 4-Aminobutyraldehyde. Spermidine + Oxygen + H2O <=> 1,3-Diaminopropane + 4-Aminobutyraldehyde + Hydrogen peroxide (R01914, EC 1.5.3.14). Catalysed by polyamine oxidase: ACA1_122700.
Spermine => Spermidine. Spermine + Oxygen + H2O <=> Spermidine + 3-Aminopropanal + Hydrogen peroxide (R09076, EC 1.5.3.16). Catalysed by polyamine oxidase: ACA1_122700.
L-Glutamate 5-semialdehyde => L-Glutamate. L-Glutamate 5-semialdehyde + NAD+ + H2O <=> L-Glutamate + NADH + H+ (R00245, EC 1.2.1.88). Catalysed by 1-pyrroline-5-carboxylate dehydrogenase: ACA1_224360.
(S)-1-Pyrroline-5-carboxylate => L-Glutamate. (S)-1-Pyrroline-5-carboxylate + NAD+ + 2 H2O <=> L-Glutamate + NADH + H+ (R00707, EC 1.2.1.88). Catalysed by 1-pyrroline-5-carboxylate dehydrogenase: ACA1_224360.
L-1-Pyrroline-3-hydroxy-5-carboxylate => Hydroxyproline. Hydroxyproline + NAD+ <=> L-1-Pyrroline-3-hydroxy-5-carboxylate + NADH + H+ (R03291, EC 1.5.1.2). Catalysed by pyrroline-5-carboxylate reductase: ACA1_116930.
L-1-Pyrroline-3-hydroxy-5-carboxylate => Hydroxyproline. Hydroxyproline + NADP+ <=> L-1-Pyrroline-3-hydroxy-5-carboxylate + NADPH + H+ (R03293, EC 1.5.1.2). Catalysed by pyrroline-5-carboxylate reductase: ACA1_116930.
L-4-Hydroxyglutamate semialdehyde => L-erythro-4-Hydroxyglutamate. L-erythro-4-Hydroxyglutamate + NADH + H+ <=> L-4-Hydroxyglutamate semialdehyde + NAD+ + H2O (R05051, EC 1.2.1.88). Catalysed by 1-pyrroline-5-carboxylate dehydrogenase: ACA1_224360.
L-erythro-4-Hydroxyglutamate => (4R)-4-Hydroxy-2-oxoglutarate. L-erythro-4-Hydroxyglutamate + 2-Oxoglutarate <=> (4R)-4-Hydroxy-2-oxoglutarate + L-Glutamate (R05052, EC 2.6.1.1). Catalysed by aspartate aminotransferase, cytoplasmic: ACA1_155560, ACA1_350820; aspartate aminotransferase, mitochondrial: ACA1_119240, ACA1_276210.
L-1-Pyrroline-3-hydroxy-5-carboxylate => L-erythro-4-Hydroxyglutamate. L-1-Pyrroline-3-hydroxy-5-carboxylate + NAD+ + 2 H2O <=> L-erythro-4-Hydroxyglutamate + NADH + H+ (R04444, EC 1.2.1.88). Catalysed by 1-pyrroline-5-carboxylate dehydrogenase: ACA1_224360.
L-1-Pyrroline-3-hydroxy-5-carboxylate => L-erythro-4-Hydroxyglutamate. L-1-Pyrroline-3-hydroxy-5-carboxylate + NADP+ + 2 H2O <=> L-erythro-4-Hydroxyglutamate + NADPH + H+ (R04445, EC 1.2.1.88). Catalysed by 1-pyrroline-5-carboxylate dehydrogenase: ACA1_224360.
Peptide => L-Proline. Peptide + H2O <=> L-Proline + Peptide (R00135, EC 3.4.11.5). Catalysed by proline iminopeptidase: ACA1_320550; cytosol aminopeptidase: ACA1_369160.

Modules complete in this genome:
Proline biosynthesis, glutamate => proline (M00015)
Proline degradation, proline => glutamate (M00970)
